# Enzyme classification > EC_1 oxidoreductases > EC_1.4 oxidoreductase acting on CH-NH2 group of donor

Organism: Brassica oleracea
Source: MapMan bin assignment (PLAZA 5.0)

Genes assigned to this bin (3):
- BolC3t15192H
- BolC4t28475H
- BolC3t15652H

Identifier: 50.1.4
Parent bin: Enzyme classification > EC_1 oxidoreductases
